A KEGG organism pathway
Organism: Neisseria macacae (Prokaryotes > Bacteria > Betaproteobacteria > Neisseria)
Genes are placed on KEGG's reference pathway by orthology. The organism may not use every step.
Only part of this genome's gene assignments is listed here.

Reactions:
- L-Tyrosine <=> 3-(4-Hydroxyphenyl)pyruvate. L-Tyrosine + 2-Oxoglutarate <=> 3-(4-Hydroxyphenyl)pyruvate + L-Glutamate (R00734, EC 2.6.1.1, 2.6.1.57, 2.6.1.9). Catalysed by aspartate aminotransferase: MON40_10655; histidinol-phosphate aminotransferase: hisC (MON40_03550); aromatic-amino-acid transaminase: MON40_03595.
- Prephenate => 3-(4-Hydroxyphenyl)pyruvate. Prephenate + NAD+ <=> 3-(4-Hydroxyphenyl)pyruvate + CO2 + NADH + H+ (R01728, EC 1.3.1.12). Catalysed by prephenate dehydrogenase: MON40_09935.

Name of this pathway: Novobiocin biosynthesis - Neisseria macacae
KEGG pathway nmb00401
Class: Metabolism > Biosynthesis of other secondary metabolites
